Organism: Microbacterium lemovicicum. Proteins placed by automatic annotation (unreviewed entries).

Other members. Genes: efp (CVS47_01373, A0A3Q9IXV8)

Pathway: polypeptide chain elongation (protein biosynthesis) in Microbacterium lemovicicum.
